Organism: Salvia bowleyana
Source: MapMan bin assignment (PLAZA 5.0)

Linker histone (4):
SalBow3G0813 SalBow4G0849 SalBow6G1422 SalBow6G4641

MapMan bin: Chromatin organisation > chromatin structure > DNA bridging
Identifier: 12.1.2
Parent bin: Chromatin organisation > chromatin structure
Child terms with annotated genes: Chromatin organisation > chromatin structure > DNA bridging > linker histone (H1) (4)
